# Lysine degradation - Geobacter anodireducens
KEGG pathway gao00310
Organism: Geobacter anodireducens (Prokaryotes > Bacteria > Thermodesulfobacteriota > Geobacter)
Derived from the reference map by orthology, which does not show that the pathway is active here.
Only part of this genome's gene assignments is listed here.
Class: Metabolism > Amino acid metabolism

## Reactions
* [Dihydrolipoyllysine-residue succinyltransferase] S-glutaryldihydrolipoyllysine => Glutaryl-CoA. Glutaryl-CoA + Enzyme N6-(dihydrolipoyl)lysine <=> CoA + [Dihydrolipoyllysine-residue succinyltransferase] S-glutaryldihydrolipoyllysine (R02571, EC 2.3.1.61). Catalysed by 2-oxoglutarate dehydrogenase E2 component (dihydrolipoamide succinyltransferase): A2G06_05310.
* Enzyme N6-(dihydrolipoyl)lysine => Enzyme N6-(lipoyl)lysine. Enzyme N6-(dihydrolipoyl)lysine + NAD+ <=> Enzyme N6-(lipoyl)lysine + NADH + H+ (R07618, EC 1.8.1.4). Catalysed by dihydrolipoyl dehydrogenase: A2G06_04580.
* L-Lysine <=> (3S)-3,6-Diaminohexanoate (R00461, EC 5.4.3.2). Catalysed by lysine 2,3-aminomutase: A2G06_08180.
